Prephenate biosynthesis in Paenibacillus glucanolyticus

Class: Metabolic intermediate biosynthesis. Proteins placed by automatic annotation (unreviewed entries).

Sub-pathway: prephenate from chorismate
Step 1 of 1: chorismate mutase (EC 5.4.99.5). Genes: AWU65_20220 (A0A163LFJ3)
  chorismate = prephenate [RHEA:13897]
